A KEGG organism pathway
Organism: Veillonella orientalis (Prokaryotes > Bacteria > other Bacillota > Veillonella)
Derived from the reference map by orthology, which does not show that the pathway is active here.

## Reactions
  5,6-Dihydrouracil <=> 3-Ureidopropionate. 5,6-Dihydrouracil + H2O <=> 3-Ureidopropionate (R02269, EC 3.5.2.2). Catalysed by dihydropyrimidinase: VEIS_10260.
  3-Aminopropanal => beta-Alanine. 3-Aminopropanal + NAD+ + H2O <=> beta-Alanine + NADH + H+ (R00904, EC 1.2.1.3). Catalysed by aldehyde dehydrogenase (NAD+): VEIS_13660.
  4-Aminobutyraldehyde => 4-Aminobutanoate. 4-Aminobutyraldehyde + NAD+ + H2O <=> 4-Aminobutanoate + NADH + H+ (R02549, EC 1.2.1.3). Catalysed by aldehyde dehydrogenase (NAD+): VEIS_13660.

The pathway described above: beta-Alanine metabolism - Veillonella orientalis
KEGG pathway vor00410
Class: Metabolism > Metabolism of other amino acids
